EMBL GEMs Alteribacillus persepolensis DSM 21632: Reactions with no subsystem
Organism: Alteribacillus persepolensis DSM 21632
20 reactions and 19 genes.

reaction | equation | compartment | EC | gene rule | PMID
ALCD3: Alcohol dehydrogenase (propanol) | NAD+ + 1-Propanol <=> H+ + NADH + Propanal | cytosol | 1.1.1.202 | WP_091270131.1 | -
ALCD4y: Alcohol dehydrogenase (butanol) NADP depnedent | NADP+ + Butanol => Butanal + H+ + NADPH | cytosol | 1.1.1, 1.1.1.-, 1.1.1.1 | WP_091275340.1 | -
CPPPGOAN2_1: Oxygen Independent coproporphyrinogen-III oxidase | 2 S-Adenosyl-L-methionine + Coproporphyrinogen III + 2 NADPH + 2 Ferredoxin (oxidized form 4:2) => 2 CO2 + 2 5'-Deoxyadenosine + 2 H+ + 2 L-Methionine + 2 NADP+ + Protoporphyrinogen IX + 2 Ferredoxin (reduced form 4:2) | cytosol | - | WP_091276337.1 | -
Growth: Biomass reaction | 0.000215957 10-Formyltetrahydrofolate + 0.497466 L-Alanine + 0.000215957 S-Adenosyl-L-methionine + 0.286451 L-Arginine + 0.233442 L-Asparagine + 0.233442 L-Aspartate + 52.4155 ATP + 0.00504062 Calcium + 0.00504062 Chloride + 0.000557809 CoA + 9.68419e-05 Co2+ + 0.129292 CTP + 0.000686609 Cu2+ + 0.0886878 L-Cysteine + 0.0253397 DATP + 0.0261638 DCTP + 0.0261638 DGTP + 0.0253397 DTTP + 0.000215957 FAD + 0.00650293 Fe2+ + 0.00756142 Fe3+ + 0.254849 L-Glutamine + 0.254849 L-Glutamate + 0.59329 Glycine + 0.208303 GTP + 47.0666 H2O + 0.0917461 L-Histidine + 0.281354 L-Isoleucine + 0.189029 Potassium + 0.436303 L-Leucine + 0.332324 L-Lysine + 0.148832 L-Methionine + 0.00840103 Magnesium + 0.000215957 5,10-Methylenetetrahydrofolate + 0.000669178 Mn2+ + 9.68419e-05 Menaquinol 8 + 0.00177318 NAD+ + 0.000432883 NADP+ + 0.179414 L-Phenylalanine + 0.214074 L-Proline + 0.000215957 Pyridoxal 5'-phosphate + 0.000215957 Riboflavin + 0.208977 L-Serine + 0.004201 Sulfate + 0.000215957 5,6,7,8-Tetrahydrofolate + 0.000215957 Thiamine diphosphate + 0.245675 L-Threonine + 0.0550478 L-Tryptophan + 0.133541 L-Tyrosine + 0.0968419 Undecaprenyl-diphospho-N-acetylmuramoyl-(N-acetylglucosamine)-L-ala-D-glu-meso-2,6-diaminopimeloyl-D-ala-D-ala + 0.139553 UTP + 0.409798 L-Valine + 0.000330231 Zinc => 52.2462 ADP + 52.2462 H+ + 52.242 Phosphate + 0.749462 Diphosphate | cytosol | - | - | -
CYSTAi: Cysteine transaminase irreversible | L-Glutamate + Mercaptopyruvate => 2-Oxoglutarate + L-Cysteine | cytosol | 2.6.1.3 | - | -
SHSL1_1: O succinylhomoserine lyase  L cysteine | L-Cysteine + O-Succinyl-L-homoserine => H+ + Succinate + L Cystathionine | cytosol | - | WP_091270946.1 | -
CYSTGL_1: Cystathionine g lyase | H2O + L Cystathionine => 2-Oxobutanoate + L-Cysteine + Ammonium | cytosol | - | WP_091273772.1 | -
CYSTL_1: Cystathionine b lyase | H2O + L Cystathionine => L-Homocysteine + Ammonium + Pyruvate | cytosol | - | WP_091276230.1 | -
ECOAH5_2: 3 hydroxyacyl CoA dehydratase  3 hydroxydodecanoyl CoA | (S)-3-Hydroxydodecanoyl-CoA <=> H2O + Trans Dodec 2 enoyl CoA | cytosol | - | WP_091274626.1 or WP_091276965.1 | -
FLDO: NAD(P)H-flavin oxidoreductase | Reduced FMN + NADP+ => FMN + H+ + NADPH | cytosol | 1.5.1.39 | WP_091275279.1 | -
GTHPe_1: Glutathione peroxidase | Oxidized glutathione + 2 H2O <=> 2 Reduced glutathione + Hydrogen peroxide | extracellular space | - | WP_091275284.1 | -
HACD1_2: 3 hydroxyacyl CoA dehydrogenase  acetoacetyl CoA | Acetoacetyl-CoA + H+ + NADH <=> NAD+ + S 3 Hydroxybutyryl CoA | cytosol | - | WP_091272881.1 or WP_091274023.1 | -
ECOAH1_2: 3 hydroxyacyl CoA dehydratase  3 hydroxybutanoyl CoA | S 3 Hydroxybutyryl CoA <=> Crotonoyl-CoA + H2O | cytosol | - | WP_091274626.1 or WP_091276965.1 | -
HMGCOASi: Hydroxymethylglutaryl CoA synthase (ir) | Acetoacetyl-CoA + Acetyl-CoA + H2O => CoA + H+ + Hydroxymethylglutaryl CoA | cytosol | 2.3.3.10 | - | -
ICH: IMP cyclohydrolase | 5-Formamido-1-(5-phospho-D-ribosyl)imidazole-4-carboxamide => H2O + IMP | cytosol | 3.5.4.10 | WP_091273635.1 | -
MMSAD1_1: Methylmalonate semialdehyde dehydrogenase | CoA + NAD+ + 2R 2 Methyl 3 oxopropanoate => CO2 + NADH + Propanoyl-CoA | cytosol | - | WP_091276530.1 | -
OP4ENH3 | H2O + 2-Oxopent-4-enoate => 4-Hydroxy-2-oxopentanoate | cytosol | 4.2.1.80 | WP_091273295.1 | -
HOPNTAL3 | 4-Hydroxy-2-oxopentanoate => Acetaldehyde + Pyruvate | cytosol | 4.1.3.39 | WP_091276294.1 | -
PGK_1: Phosphoglycerate kinase | 3-Phospho-D-glyceroyl phosphate + ADP <=> 3-Phospho-D-glycerate + ATP | cytosol | - | WP_091271498.1 | -
PGM_1: Phosphoglycerate mutase | 3-Phospho-D-glycerate <=> D-Glycerate 2-phosphate | cytosol | 5.4.2.12 | WP_091271502.1 or WP_091272239.1 | -

Genes: WP_091270131.1, WP_091275340.1, WP_091276337.1, WP_091273772.1, WP_091276230.1, WP_091274626.1, WP_091276965.1, WP_091275279.1, WP_091275284.1, WP_091272881.1, WP_091274023.1, WP_091276294.1, WP_091273635.1, WP_091276530.1, WP_091273295.1, WP_091271498.1, WP_091271502.1, WP_091272239.1, WP_091270946.1